Path2Models BMID000000141690: Benzoate degradation
Organism: Photorhabdus luminescens subsp. laumondii (strain TT01)
8 reactions and 12 genes.
The model assigns no subsystems; reactions are grouped by the KEGG pathway of their KEGG reaction, so a group may be only a fragment of its pathway. Arrows are two-way because the pipeline did not curate directions.

1. (S)-3-Hydroxybutanoyl-CoA hydro-lyase, EC 4.2.1.-, 4.2.1.116, 4.2.1.17, 4.2.1.55
   H2O + crotonoyl-CoA(4-) <-> (S)-3-hydroxybutanoyl-CoA(4-)  (intracellular)
   Genes: plu3200 or plu4402

2. (S)-3-Hydroxybutanoyl-CoA:NADP+ oxidoreductase, EC 1.1.1.157, 1.1.1.35
   H(+) + acetoacetyl-CoA(4-) + NADPH <-> (S)-3-hydroxybutanoyl-CoA(4-) + NADP(+)  (intracellular)
   Genes: plu3200 or plu4402

3. R02601, EC 4.2.1.-, 4.2.1.80
   H2O + 2-Hydroxy-2,4-pentadienoate <-> 4-hydroxy-2-oxopentanoate  (intracellular)
   Genes: plu2201

4. 4-hydroxy-2-oxopentanoate pyruvate-lyase (acetaldehyde-forming), EC 4.1.3.39
   pyruvate + acetaldehyde <-> 4-hydroxy-2-oxopentanoate  (intracellular)
   Genes: plu4081

5. Succinyl-CoA:acetyl-CoA C-acyltransferase, EC 2.3.1.-, 2.3.1.16, 2.3.1.174
   CoA + 3-oxoadipyl-CoA(5-) <-> acetyl-CoA(4-) + succinyl-CoA(5-)  (intracellular)
   Genes: plu0146 or plu3201 or plu4403

6. acetaldehyde:NAD+ oxidoreductase (CoA-acetylating), EC 1.2.1.10
   H(+) + NADH(2-) + acetyl-CoA(4-) <-> CoA + acetaldehyde + NAD(+)  (intracellular)
   Genes: plu2496

7. benzene,NADH:oxygene 1,2-oxidoreductase, EC 1.14.12.3
   H(+) + NADH(2-) + benzene + dioxygen <-> cis-1,2-dihydrobenzene-1,2-diol + NAD(+)  (intracellular)
   Genes: plu2206 or plu2209

8. R03966, EC 5.3.2.-, 5.3.2.6
   (3E)-2-oxohex-3-enedioate <-> (3E)-2-oxohex-3-enedioate  (intracellular)
   Genes: plu0307 or plu2181